Ubiquinone biosynthesis in Pararhodospirillum photometricum DSM 122

Genome GCF_000284415.1 (Alphaproteobacteria); 7 of 9 orthologous groups present.

- UbiA, 4-hydroxybenzoate polyprenyltransferase (COG0382; EC 2.5.1.39): RSPPHO_RS00455 (WP_014413319.1, 292 aa), RSPPHO_RS14805 (WP_014416026.1, 304 aa)
- UbiD, 3-polyprenyl-4-hydroxybenzoate decarboxylase catalytic subunit (COG0043; EC 4.1.1.98): RSPPHO_RS04250 (WP_041794138.1, 509 aa)
- UbiX, 3-polyprenyl-4-hydroxybenzoate decarboxylase partner subunit (COG0163; EC 2.5.1.129): RSPPHO_RS10230 (WP_014415173.1, 206 aa)
- UbiH, 2-polyprenyl-6-methoxyphenol hydroxylase (COG0654; EC 1.14.13.240): RSPPHO_RS04275 (WP_014414045.1, 400 aa)
- AarF, Probable protein kinase of UbiI (COG0661): RSPPHO_RS07305 (WP_014414626.1, 514 aa), RSPPHO_RS12330 (WP_041795376.1, 445 aa), RSPPHO_RS21605 (WP_197535618.1, 265 aa), RSPPHO_RS21610 (WP_197535619.1, 189 aa)
- UbiG, 2-polyprenyl-6-hydroxyphenol methylase (COG2227; EC 2.1.1.222): RSPPHO_RS00320 (WP_014413293.1, 233 aa), RSPPHO_RS01315 (WP_041793673.1, 247 aa), RSPPHO_RS06355 (WP_014414440.1, 408 aa), RSPPHO_RS19210 (WP_081581767.1, 603 aa), RSPPHO_RS19610 (WP_157879049.1, 387 aa)
- COQ7, Demethoxyubiquinone hydroxylase (COG2941; EC 1.14.99.60): RSPPHO_RS10300 (WP_014415188.1, 189 aa)
Not found in this genome: UbiC (COG3161), COQ4 (COG5031)
